Organism: Thermococcus profundus. Proteins placed by automatic annotation (unreviewed entries).

Member: tRNA-guanine(15) transglycosylase (EC 2.4.2.48). Genes: tgtA (A3L09_07825, A0A2Z2MML3)
  guanosine(15) in tRNA + 7-cyano-7-carbaguanine = 7-cyano-7-carbaguanosine(15) in tRNA + guanine [RHEA:43164]
Other members. Genes: A3L09_01940 (A0A2Z2MC22)

Pathway: archaeosine-tRNA biosynthesis (trna modification) in Thermococcus profundus.
